Pathway: multidrug resistance protein mediated transport pathway
Species: Mus musculus
Database: Rat Genome Database Pathway Ontology annotations
Identifier: PW:0000382
Parent terms: is a transport pathway for the elimination of drugs, endogenous or exogenous compounds and metabolites
Evidence codes: ISO sequence orthology

Genes annotated directly (1):
- Abcb4 (ATP-binding cassette, sub-family B member 4): ISO PMID:12433976
